Organism: Anopheles farauti. Proteins placed by automatic annotation (unreviewed entries).

Sub-pathway: D-ribose 5-phosphate from beta-D-ribopyranose
Step 2 of 2: ribokinase (EC 2.7.1.15). Genes: AFAF000277 (A0A182PZV3)
  D-ribose + ATP = D-ribose 5-phosphate + ADP + H(+) [RHEA:13697]

Pathway: D-ribose degradation (carbohydrate metabolism) in Anopheles farauti.
